Carbon fixation pathways in prokaryotes - Anaerostipes caccae
KEGG pathway acac00720
Organism: Anaerostipes caccae (Prokaryotes > Bacteria > Clostridia > Anaerostipes)
The steps and any description are KEGG's general ones. This genome's genes are matched to them by orthology.
Class: Metabolism > Energy metabolism

Carbon fixation is an important pathway for autotrophs living in various environments. Plants and cyanobacteria fix CO2 as organic compounds using solar energy mainly by the reductive pentose phosphate cycle (also called Calvin cycle, Calvin-Benson cycle, or Calvin-Benson-Bassham cycle). There are, at least, five additional carbon fixation pathways known to exist in autotrophic bacteria and archaea, which differ in reducing compounds, energy source, and oxygen sensitivity of enzymes. (i) The reductive citric acid cycle (Arnon-Buchanan cycle) is found in microaerophiles and anaerobes, such as green sulfur bacteria. In one complete turn of this cycle, four molecules of CO2 are fixed by the enzymes that are sensitive to oxygen, resulting in the production of one molecule of oxaloacetate, which is itself an intermediate of the cycle. (ii) The reductive acetyl-CoA pathway (Wood-Ljungdahl pathway) is found in strictly anaerobic bacteria and archaea (Proteobacteria, Planctomycetes, Spirochaetes, and Euryarchaeota), some of which are methane-forming. A bifunctional enzyme, carbon monoxide dehydrogenase/acetyl-CoA synthase, catalyzes the reactions from CO2 to CO and from CO2 to a methyl group, and then to generate acetyl-CoA. (iii) The 3-hydroxypropionate bicycle is found in some green non-sulphur bacteria of the family Chloroflexaceae. In one complete turn of this bicycle, three molecules of bicarbonate are converted into one molecule of pyruvate. In addition, this bicycle provides the secondary benefit of useful intermediates for biosynthesis: acetyl-CoA, glyoxylate, and succinyl-CoA. (iv) The hydroxypropionate-hydroxybutyrate cycle is found in aerobic Crenarchaeota, Acidianus, Metallosphaera, and Sulfolobales. Some of the intermediates and the carboxylation reactions are the same as in the 3-hydroxypropionate bicycle. One complete turn of this cycle generates two molecules of acetyl-CoA, one of which is reutilized in the the cycle and the other is removed for cell material biosynthesis. (v) The dicarboxylate-hydroxybutyrate cycle was named after its intermediates: succinate (a kind of dicarboxylate) and hydroxybutyrate. This cycle has been found only in Ignicoccus hospitals, a strictly anaerobic hyperthermophilic archaea. Recent genome study suggests that this cycle may exist in Desulfurococcales (to which Ignicoccus belongs) and Thermoproteales (a taxon close to the origin of archaea). The first half of the cycle, from acetyl-CoA to succinate-CoA, corresponds to the reductive citric acid cycle and the latter half of the cycle, from succinate-CoA to two molecules of acetyl-CoA, corresponds to the hydroxypropionate-hydroxybutyrate cycle.

Phosphate acetyltransferase-acetate kinase pathway, acetyl-CoA => acetate (module M00579, complete in this genome):
Step 1: Acetyl-CoA <=> Acetyl phosphate. Acetyl-CoA + Orthophosphate <=> CoA + Acetyl phosphate (R00230, EC 2.3.1.8). Catalysed by phosphate acetyltransferase: pta (EYQ97_06375).
Step 2: Acetyl phosphate <=> Acetate. ATP + Acetate <=> ADP + Acetyl phosphate (R00315, EC 2.7.2.1). Catalysed by acetate kinase: EYQ97_06380.

Further reactions:
- Acetyl-CoA => Malonyl-CoA. ATP + Acetyl-CoA + HCO3- <=> ADP + Orthophosphate + Malonyl-CoA (R00742, EC 6.4.1.2). Catalysed by acetyl-CoA carboxylase, biotin carboxylase subunit: EYQ97_01630; acetyl-CoA carboxylase carboxyl transferase subunit alpha: EYQ97_01640; acetyl-CoA carboxylase carboxyl transferase subunit beta: EYQ97_01635; acetyl-CoA carboxylase biotin carboxyl carrier protein: accB (EYQ97_01620).
- Fumarate <=> (S)-Malate. (S)-Malate <=> Fumarate + H2O (R01082, EC 4.2.1.2). Catalysed by fumarate hydratase subunit alpha: EYQ97_17540; fumarate hydratase subunit beta: EYQ97_17535.
- 4-Hydroxybutyryl-CoA => Crotonoyl-CoA. 4-Hydroxybutyryl-CoA <=> Crotonoyl-CoA + H2O (R10782, EC 4.2.1.120). Catalysed by 4-hydroxybutyryl-CoA dehydratase / vinylacetyl-CoA-Delta-isomerase: EYQ97_04915.
- Acetoacetyl-CoA => Acetyl-CoA. 2 Acetyl-CoA <=> CoA + Acetoacetyl-CoA (R00238, EC 2.3.1.9). Catalysed by acetyl-CoA C-acetyltransferase: EYQ97_06780.
- Acetyl-CoA => Pyruvate. 2 Reduced ferredoxin + Acetyl-CoA + CO2 + 2 H+ <=> 2 Oxidized ferredoxin + Pyruvate + CoA (R01196, EC 1.2.7.1). Catalysed by pyruvate-ferredoxin/flavodoxin oxidoreductase: nifJ (EYQ97_02530).
- Acetyl-CoA => Pyruvate. Pyruvate + CoA + Oxidized flavodoxin <=> Acetyl-CoA + CO2 + Reduced flavodoxin (R10866, EC 1.2.8.1). Catalysed by pyruvate-ferredoxin/flavodoxin oxidoreductase: nifJ.
- Pyruvate => Phosphoenolpyruvate. ATP + Pyruvate + Orthophosphate <=> AMP + Phosphoenolpyruvate + Diphosphate (R00206, EC 2.7.9.1). Catalysed by pyruvate, orthophosphate dikinase: EYQ97_12330.
- Pyruvate => Oxaloacetate. ATP + Pyruvate + HCO3- <=> ADP + Orthophosphate + Oxaloacetate (R00344, EC 6.4.1.1). Catalysed by pyruvate carboxylase: EYQ97_10970.
- 2-Oxoglutarate => Isocitrate. Isocitrate + NADP+ <=> 2-Oxoglutarate + CO2 + NADPH + H+ (R00267, EC 1.1.1.42). Catalysed by isocitrate dehydrogenase: EYQ97_04135.
- Formate + Tetrahydrofolate => 10-Formyltetrahydrofolate. Tetrahydrofolate + Formate + ATP <=> ADP + Orthophosphate + 10-Formyltetrahydrofolate (R00943, EC 6.3.4.3). Catalysed by formate--tetrahydrofolate ligase: EYQ97_10950.
- 10-Formyltetrahydrofolate => 5,10-Methenyltetrahydrofolate. 5,10-Methenyltetrahydrofolate + H2O <=> 10-Formyltetrahydrofolate + H+ (R01655, EC 3.5.4.9). Catalysed by methylenetetrahydrofolate dehydrogenase (NADP+) / methenyltetrahydrofolate cyclohydrolase: folD (EYQ97_10945).
- 5,10-Methenyltetrahydrofolate => 5,10-Methylenetetrahydrofolate. 5,10-Methylenetetrahydrofolate + NADP+ <=> 5,10-Methenyltetrahydrofolate + NADPH (R01220, EC 1.5.1.5). Catalysed by methylenetetrahydrofolate dehydrogenase (NADP+) / methenyltetrahydrofolate cyclohydrolase: folD.
- 5,10-Methylenetetrahydrofolate => 5-Methyltetrahydrofolate. 5-Methyltetrahydrofolate + NAD+ <=> 5,10-Methylenetetrahydrofolate + NADH + H+ (R07168, EC 1.5.1.54). Catalysed by methylenetetrahydrofolate reductase (NADH): metF (EYQ97_14495).

Modules complete in this genome:
- Phosphate acetyltransferase-acetate kinase pathway, acetyl-CoA => acetate (M00579)
